Phosphatidylinositol phosphate biosynthesis in Piaya cayana

Class: Phospholipid metabolism. Proteins placed by automatic annotation (unreviewed entries).

Member: phosphatidylinositol-4,5-bisphosphate 3-kinase (EC 2.7.1.153); phosphatidylinositol 3-kinase (EC 2.7.1.137). Genes: Pik3cd (PIACAY_R03048, A0A850XHM5)
  a 1,2-diacyl-sn-glycero-3-phospho-(1D-myo-inositol-4,5-bisphosphate) + ATP = a 1,2-diacyl-sn-glycero-3-phospho-(1D-myo-inositol-3,4,5-trisphosphate) + ADP + H(+) [RHEA:21292]
  a 1,2-diacyl-sn-glycero-3-phospho-(1D-myo-inositol) + ATP = a 1,2-diacyl-sn-glycero-3-phospho-(1D-myo-inositol-3-phosphate) + ADP + H(+) [RHEA:12709]
  1-octadecanoyl-2-(5Z,8Z,11Z,14Z)-eicosatetraenoyl-sn-glycero-3-phospho-1D-myo-inositol 4,5-bisphosphate + ATP = 1-octadecanoyl-2-(5Z,8Z,11Z,14Z-eicosatetraenoyl)-sn-glycero-3-phospho-(1D-myo-inositol 3,4,5-triphosphate) + ADP + H(+) [RHEA:43396]
Member: phosphatidylinositol-4,5-bisphosphate 3-kinase (EC 2.7.1.153); non-specific serine/threonine protein kinase (EC 2.7.11.1); phosphatidylinositol 3-kinase (EC 2.7.1.137); phosphatidylinositol-4-phosphate 3-kinase (EC 2.7.1.154). Genes: Pik3cg (PIACAY_R08938, A0A850X4A4)
  a 1,2-diacyl-sn-glycero-3-phospho-(1D-myo-inositol-4,5-bisphosphate) + ATP = a 1,2-diacyl-sn-glycero-3-phospho-(1D-myo-inositol-3,4,5-trisphosphate) + ADP + H(+) [RHEA:21292]
  L-seryl-[protein] + ATP = O-phospho-L-seryl-[protein] + ADP + H(+) [RHEA:17989]
  a 1,2-diacyl-sn-glycero-3-phospho-(1D-myo-inositol) + ATP = a 1,2-diacyl-sn-glycero-3-phospho-(1D-myo-inositol-3-phosphate) + ADP + H(+) [RHEA:12709]
  a 1,2-diacyl-sn-glycero-3-phospho-(1D-myo-inositol 4-phosphate) + ATP = a 1,2-diacyl-sn-glycero-3-phospho-(1D-myo-inositol-3,4-bisphosphate) + ADP + H(+) [RHEA:18373]
